Organism: Flavobacterium hydrocarbonoxydans. Proteins placed by automatic annotation (unreviewed entries).

Member: 3-hydroxyacyl-CoA dehydrogenase (EC 1.1.1.35). Genes: GON26_17480 (A0A6I4NYP4)
  a (3S)-3-hydroxyacyl-CoA + NAD(+) = a 3-oxoacyl-CoA + NADH + H(+) [RHEA:22432]

Pathway: fatty acid beta-oxidation (lipid metabolism) in Flavobacterium hydrocarbonoxydans.
